Phytohormone action > strigolactone > perception and signal transduction > substrate adaptor *(MAX2) of SCF E3 ubiquitin ligase activity
Solanum tuberosum, MapMan bin assignment (Mercator4 v7, UniTato)

Identifier: 10.9.2.2
Parent bin: Phytohormone action > strigolactone > perception and signal transduction

Genes assigned to this bin (2):
- Soltu.DM.07G020910
- Soltu.DM.12G028490
